Fatty acid beta-oxidation in Pomatostomus ruficeps

Class: Lipid metabolism. Proteins placed by automatic annotation (unreviewed entries).

Member: carnitine O-palmitoyltransferase (EC 2.3.1.21). Genes: Cpt1a (POSRUF_R05387, A0A7L2TMN8)
  (R)-carnitine + hexadecanoyl-CoA = O-hexadecanoyl-(R)-carnitine + CoA [RHEA:12661]
Member: carnitine O-palmitoyltransferase (EC 2.3.1.21); carnitine O-octanoyltransferase (EC 2.3.1.137). Genes: Cpt2 (POSRUF_R02217, A0A7L2TFG6)
  (R)-carnitine + hexadecanoyl-CoA = O-hexadecanoyl-(R)-carnitine + CoA [RHEA:12661]
  octanoyl-CoA + (R)-carnitine = O-octanoyl-(R)-carnitine + CoA [RHEA:17177]
  4,8-dimethylnonanoyl-CoA + (R)-carnitine = O-4,8-dimethylnonanoyl-(R)-carnitine + CoA [RHEA:44860]
  tetradecanoyl-CoA + (R)-carnitine = O-tetradecanoyl-(R)-carnitine + CoA [RHEA:44832]
  (9Z)-tetradecenoyl-CoA + (R)-carnitine = O-(9Z)-tetradecenoyl-(R)-carnitine + CoA [RHEA:44848]
  dodecanoyl-CoA + (R)-carnitine = O-dodecanoyl-R-carnitine + CoA [RHEA:40279]
  eicosanoyl-CoA + (R)-carnitine = O-eicosanoyl-(R)-carnitine + CoA [RHEA:44844]
  (5Z)-tetradecenoyl-CoA + (R)-carnitine = O-(5Z)-tetradecenoyl-(R)-carnitine + CoA [RHEA:44852]
  decanoyl-CoA + (R)-carnitine = O-decanoyl-(R)-carnitine + CoA [RHEA:44828]
  (R)-carnitine + octadecanoyl-CoA = O-octadecanoyl-(R)-carnitine + CoA [RHEA:44840]
  (R)-carnitine + (9Z)-octadecenoyl-CoA = O-(9Z)-octadecenoyl-(R)-carnitine + CoA [RHEA:44856]
Member: enoyl-CoA hydratase (EC 4.2.1.17); long-chain-3-hydroxyacyl-CoA dehydrogenase (EC 1.1.1.211). Genes: Hadha (POSRUF_R02034, A0A7L2TPU7)
  a (3S)-3-hydroxyacyl-CoA = a (2E)-enoyl-CoA + H2O [RHEA:16105]
  a 4-saturated-(3S)-3-hydroxyacyl-CoA = a (3E)-enoyl-CoA + H2O [RHEA:20724]
  (3S)-hydroxyhexadecanoyl-CoA + NAD(+) = 3-oxohexadecanoyl-CoA + NADH + H(+) [RHEA:31159]
  (3S)-hydroxydecanoyl-CoA + NAD(+) = 3-oxodecanoyl-CoA + NADH + H(+) [RHEA:31187]
  (3S)-hydroxyoctanoyl-CoA + NAD(+) = 3-oxooctanoyl-CoA + NADH + H(+) [RHEA:31195]
  (3S)-hydroxyhexadecanoyl-CoA = (2E)-hexadecenoyl-CoA + H2O [RHEA:31163]
  (3S)-hydroxytetradecanoyl-CoA + NAD(+) = 3-oxotetradecanoyl-CoA + NADH + H(+) [RHEA:31167]
  (3S)-hydroxyoctanoyl-CoA = (2E)-octenoyl-CoA + H2O [RHEA:31199]
  (3S)-3-hydroxydodecanoyl-CoA + NAD(+) = 3-oxododecanoyl-CoA + NADH + H(+) [RHEA:31179]
  (3S)-3-hydroxydodecanoyl-CoA = (2E)-dodecenoyl-CoA + H2O [RHEA:31075]
  1'-[1,2-di-(9Z,12Z-octadecadienoyl)-sn-glycero-3-phospho]-3'-[1-(9Z,12Z-octadecadienoyl)-sn-glycero-3-phospho]-glycerol + (9Z,12Z)-octadecadienoyl-CoA = 1',3'-bis-[1,2-di-(9Z,12Z-octadecadienoyl)-sn-glycero-3-phospho]-glycerol + CoA [RHEA:43672]
  1'-[1,2-di-(9Z,12Z-octadecadienoyl)-sn-glycero-3-phospho]-3'-[1-(9Z,12Z-octadecadienoyl)-sn-glycero-3-phospho]-glycerol + hexadecanoyl-CoA = 1'-[1,2-di-(9Z,12Z-octadecadienoyl)-sn-glycero-3-phospho]-3'-[1-(9Z,12Z-octadecadienoyl)-2-hexadecanoyl-sn-glycero-3-phospho]-glycerol + CoA [RHEA:43680]
  1'-[1,2-di-(9Z,12Z-octadecadienoyl)-sn-glycero-3-phospho]-3'-[1-(9Z,12Z-octadecadienoyl)-sn-glycero-3-phospho]-glycerol + (9Z)-octadecenoyl-CoA = 1'-[1,2-di-(9Z,12Z-octadecadienoyl)-sn-glycero-3-phospho]-3'-[1-(9Z,12Z-octadecadienoyl)-2-(9Z-octadecenoyl)-sn-glycero-3-phospho]-glycerol + CoA [RHEA:43676]
  a long-chain (3S)-3-hydroxy fatty acyl-CoA + NAD(+) = a long-chain 3-oxo-fatty acyl-CoA + NADH + H(+) [RHEA:52656]
Member: carnitine O-octanoyltransferase (EC 2.3.1.137). Genes: Crot (POSRUF_R06270, A0A7L2TAX9)
  octanoyl-CoA + (R)-carnitine = O-octanoyl-(R)-carnitine + CoA [RHEA:17177]
  4,8-dimethylnonanoyl-CoA + (R)-carnitine = O-4,8-dimethylnonanoyl-(R)-carnitine + CoA [RHEA:44860]
